Thermodesulfobium narugense DSM 14796

Carbohydrate-active enzymes of this genome, by CAZy family (locus or protein name [GenBank protein]).
Taxonomy ID: 747365
Lineage: cellular organisms; Bacteria; Pseudomonadati; Thermodesulfobiota; Thermodesulfobiia; Thermodesulfobiales; Thermodesulfobiaceae; Thermodesulfobium; Thermodesulfobium narugense
Glycoside Hydrolases (GH) in 4 proteins; GlycosylTransferases (GT) in 35 proteins; Carbohydrate Esterases (CE) in 3 proteins; Carbohydrate-Binding Modules (CBM) in 1 proteins

GH18 (1): Thena_0377 [AEE14023.1]
GH23 (1): Thena_0031 [AEE13683.1]
GH130 (2): Thena_0251 [AEE13899.1]; Thena_0257 [AEE13905.1]
GT2 (9): Thena_0166 [AEE13815.1]; Thena_0183 [AEE13832.1]; Thena_0394 [AEE14038.1]; Thena_0402 [AEE14046.1]; Thena_0843 [AEE14473.1]; Thena_0852 [AEE14482.1]; Thena_1494 [AEE15106.1]; Thena_0849 (fragment) [AEE14479.1]; Thena_0854 [AEE14484.1]
GT2+GT2 (1): Thena_0396 [AEE14040.1]
GT2+GTnc (1): Thena_0397 [AEE14041.1]
GT4 (9): Thena_0250 [AEE13898.1]; Thena_0258 [AEE13906.1]; Thena_1297 [AEE14914.1]; Thena_1495 [AEE15107.1]; Thena_1818 [AEE15424.1]; Thena_0167 (fragment) [AEE13816.1]; Thena_0180 (fragment) [AEE13829.1]; Thena_0576 [AEE14214.1]; Thena_1664 [AEE15274.1]
GT9 (6): Thena_0850 [AEE14480.1]; Thena_0851 [AEE14481.1]; Thena_1397 [AEE15012.1]; Thena_1506 [AEE15118.1]; Thena_1663 [AEE15273.1]; Thena_0130 (fragment) [AEE13780.1]
GT19 (1): Thena_1655 [AEE15265.1]
GT26 (1): Thena_0294 [AEE13942.1]
GT28 (1): Thena_0665 [AEE14300.1]
GT30 (1): Thena_1394 [AEE15009.1]
GT51 (1): Thena_0719 [AEE14353.1]
GT119 (2): Thena_0687 [AEE14322.1]; Thena_0664 [AEE14299.1]
GT121 (1): Thena_0302 [AEE13949.1]
CE4 (2): Thena_0149 [AEE13799.1]; Thena_0574 [AEE14212.1]
CE11 (1): Thena_0059 (fragment) [AEE13711.1]
CBM50+CBM50 (1): Thena_0469 [AEE14109.1]